Organism: Actinophytocola algeriensis. Proteins placed by automatic annotation (unreviewed entries).

Sub-pathway: L-kynurenine from L-tryptophan
Step 1 of 2: tryptophan 2,3-dioxygenase (EC 1.13.11.11). Genes: kynA (FHR82_008932, A0A7W7VK34)
  L-tryptophan + O2 = N-formyl-L-kynurenine [RHEA:24536]

Pathway: L-tryptophan degradation via kynurenine pathway (amino-acid degradation) in Actinophytocola algeriensis.
